Organism: Cajanus cajan
Source: PlantRegMap (part 3 of 3)
Method: promoter scan with the factor's binding motif, no further support

Genes with the motif in their promoter, continued:
C.cajan_30305, C.cajan_30312, C.cajan_30322, C.cajan_30323, C.cajan_30348, C.cajan_30362, C.cajan_30369, C.cajan_30373, C.cajan_30375, C.cajan_30389, C.cajan_30390, C.cajan_30410, C.cajan_30420, C.cajan_30430, C.cajan_30432, C.cajan_30434, C.cajan_30465, C.cajan_30477, C.cajan_30479, C.cajan_30480, C.cajan_30482, C.cajan_30485, C.cajan_30491, C.cajan_30493, C.cajan_30524,
C.cajan_30552, C.cajan_30554, C.cajan_30584, C.cajan_30599, C.cajan_30606, C.cajan_30607, C.cajan_30612, C.cajan_30633, C.cajan_30666, C.cajan_30667, C.cajan_30673, C.cajan_30674, C.cajan_30678, C.cajan_30682, C.cajan_30683, C.cajan_30686, C.cajan_30688, C.cajan_30706, C.cajan_30719, C.cajan_30721, C.cajan_30726, C.cajan_30734, C.cajan_30737, C.cajan_30739, C.cajan_30743,
C.cajan_30745, C.cajan_30754, C.cajan_30756, C.cajan_30776, C.cajan_30804, C.cajan_30805, C.cajan_30813, C.cajan_30840, C.cajan_30872, C.cajan_30876, C.cajan_30893, C.cajan_30900, C.cajan_30930, C.cajan_30931, C.cajan_30933, C.cajan_30970, C.cajan_30974, C.cajan_30984, C.cajan_30992, C.cajan_30999, C.cajan_31006, C.cajan_31011, C.cajan_31034, C.cajan_31035, C.cajan_31042,
C.cajan_31043, C.cajan_31049, C.cajan_31052, C.cajan_31053, C.cajan_31072, C.cajan_31075, C.cajan_31076, C.cajan_31089, C.cajan_31101, C.cajan_31109, C.cajan_31111, C.cajan_31114, C.cajan_31120, C.cajan_31124, C.cajan_31129, C.cajan_31133, C.cajan_31142, C.cajan_31168, C.cajan_31169, C.cajan_31176, C.cajan_31192, C.cajan_31202, C.cajan_31214, C.cajan_31223, C.cajan_31228,
C.cajan_31242, C.cajan_31243, C.cajan_31265, C.cajan_31271, C.cajan_31273, C.cajan_31274, C.cajan_31275, C.cajan_31288, C.cajan_31306, C.cajan_31309, C.cajan_31315, C.cajan_31323, C.cajan_31324, C.cajan_31328, C.cajan_31349, C.cajan_31367, C.cajan_31368, C.cajan_31372, C.cajan_31379, C.cajan_31401, C.cajan_31404, C.cajan_31405, C.cajan_31413, C.cajan_31416, C.cajan_31421,
C.cajan_31424, C.cajan_31436, C.cajan_31437, C.cajan_31440, C.cajan_31441, C.cajan_31481, C.cajan_31489, C.cajan_31494, C.cajan_31499, C.cajan_31507, C.cajan_31532, C.cajan_31543, C.cajan_31552, C.cajan_31558, C.cajan_31563, C.cajan_31575, C.cajan_31579, C.cajan_31587, C.cajan_31603, C.cajan_31614, C.cajan_31616, C.cajan_31618, C.cajan_31622, C.cajan_31625, C.cajan_31629,
C.cajan_31639, C.cajan_31641, C.cajan_31669, C.cajan_31671, C.cajan_31693, C.cajan_31703, C.cajan_31712, C.cajan_31713, C.cajan_31734, C.cajan_31739, C.cajan_31740, C.cajan_31743, C.cajan_31761, C.cajan_31773, C.cajan_31775, C.cajan_31793, C.cajan_31801, C.cajan_31815, C.cajan_31832, C.cajan_31838, C.cajan_31860, C.cajan_31868, C.cajan_31881, C.cajan_31883, C.cajan_31904,
C.cajan_31905, C.cajan_31906, C.cajan_31907, C.cajan_31909, C.cajan_31914, C.cajan_31933, C.cajan_31936, C.cajan_31941, C.cajan_31950, C.cajan_31955, C.cajan_31960, C.cajan_31969, C.cajan_31978, C.cajan_31998, C.cajan_32008, C.cajan_32015, C.cajan_32033, C.cajan_32034, C.cajan_32061, C.cajan_32064, C.cajan_32065, C.cajan_32079, C.cajan_32085, C.cajan_32098, C.cajan_32100,
C.cajan_32115, C.cajan_32125, C.cajan_32126, C.cajan_32132, C.cajan_32150, C.cajan_32155, C.cajan_32156, C.cajan_32168, C.cajan_32172, C.cajan_32175, C.cajan_32177, C.cajan_32178, C.cajan_32186, C.cajan_32191, C.cajan_32196, C.cajan_32202, C.cajan_32225, C.cajan_32232, C.cajan_32242, C.cajan_32267, C.cajan_32290, C.cajan_32294, C.cajan_32299, C.cajan_32302, C.cajan_32322,
C.cajan_32331, C.cajan_32338, C.cajan_32340, C.cajan_32350, C.cajan_32357, C.cajan_32358, C.cajan_32371, C.cajan_32382, C.cajan_32386, C.cajan_32387, C.cajan_32404, C.cajan_32407, C.cajan_32415, C.cajan_32419, C.cajan_32427, C.cajan_32433, C.cajan_32440, C.cajan_32455, C.cajan_32502, C.cajan_32508, C.cajan_32521, C.cajan_32535, C.cajan_32545, C.cajan_32548, C.cajan_32559,
C.cajan_32566, C.cajan_32574, C.cajan_32575, C.cajan_32581, C.cajan_32583, C.cajan_32587, C.cajan_32594, C.cajan_32595, C.cajan_32597, C.cajan_32601, C.cajan_32610, C.cajan_32620, C.cajan_32627, C.cajan_32637, C.cajan_32645, C.cajan_32668, C.cajan_32678, C.cajan_32681, C.cajan_32687, C.cajan_32700, C.cajan_32721, C.cajan_32723, C.cajan_32735, C.cajan_32759, C.cajan_32788,
C.cajan_32792, C.cajan_32810, C.cajan_32835, C.cajan_32849, C.cajan_32861, C.cajan_32862, C.cajan_32863, C.cajan_32867, C.cajan_32868, C.cajan_32882, C.cajan_32898, C.cajan_32903, C.cajan_32909, C.cajan_32915, C.cajan_32916, C.cajan_32925, C.cajan_32927, C.cajan_32936, C.cajan_32942, C.cajan_32943, C.cajan_32945, C.cajan_32961, C.cajan_32972, C.cajan_32981, C.cajan_32990,
C.cajan_32992, C.cajan_33002, C.cajan_33027, C.cajan_33028, C.cajan_33032, C.cajan_33037, C.cajan_33065, C.cajan_33087, C.cajan_33090, C.cajan_33109, C.cajan_33110, C.cajan_33114, C.cajan_33116, C.cajan_33134, C.cajan_33146, C.cajan_33155, C.cajan_33173, C.cajan_33196, C.cajan_33202, C.cajan_33203, C.cajan_33224, C.cajan_33230, C.cajan_33235, C.cajan_33237, C.cajan_33241,
C.cajan_33255, C.cajan_33259, C.cajan_33269, C.cajan_33278, C.cajan_33304, C.cajan_33305, C.cajan_33309, C.cajan_33323, C.cajan_33335, C.cajan_33344, C.cajan_33378, C.cajan_33380, C.cajan_33381, C.cajan_33390, C.cajan_33398, C.cajan_33400, C.cajan_33418, C.cajan_33472, C.cajan_33481, C.cajan_33494, C.cajan_33500, C.cajan_33503, C.cajan_33512, C.cajan_33536, C.cajan_33561,
C.cajan_33563, C.cajan_33570, C.cajan_33576, C.cajan_33579, C.cajan_33580, C.cajan_33588, C.cajan_33589, C.cajan_33591, C.cajan_33600, C.cajan_33604, C.cajan_33608, C.cajan_33611, C.cajan_33625, C.cajan_33626, C.cajan_33627, C.cajan_33630, C.cajan_33637, C.cajan_33646, C.cajan_33657, C.cajan_33671, C.cajan_33682, C.cajan_33685, C.cajan_33686, C.cajan_33687, C.cajan_33690,
C.cajan_33698, C.cajan_33729, C.cajan_33730, C.cajan_33733, C.cajan_33738, C.cajan_33743, C.cajan_33749, C.cajan_33759, C.cajan_33764, C.cajan_33766, C.cajan_33768, C.cajan_33771, C.cajan_33777, C.cajan_33787, C.cajan_33788, C.cajan_33792, C.cajan_33794, C.cajan_33796, C.cajan_33801, C.cajan_33805, C.cajan_33808, C.cajan_33809, C.cajan_33811, C.cajan_33833, C.cajan_33866,
C.cajan_33870, C.cajan_33879, C.cajan_33918, C.cajan_33929, C.cajan_33930, C.cajan_33970, C.cajan_33973, C.cajan_33985, C.cajan_33994, C.cajan_33998, C.cajan_33999, C.cajan_34002, C.cajan_34006, C.cajan_34018, C.cajan_34027, C.cajan_34042, C.cajan_34055, C.cajan_34064, C.cajan_34072, C.cajan_34081, C.cajan_34100, C.cajan_34110, C.cajan_34131, C.cajan_34187, C.cajan_34192,
C.cajan_34196, C.cajan_34198, C.cajan_34209, C.cajan_34238, C.cajan_34239, C.cajan_34240, C.cajan_34255, C.cajan_34278, C.cajan_34285, C.cajan_34286, C.cajan_34293, C.cajan_34294, C.cajan_34295, C.cajan_34305, C.cajan_34315, C.cajan_34332, C.cajan_34338, C.cajan_34347, C.cajan_34366, C.cajan_34381, C.cajan_34383, C.cajan_34386, C.cajan_34387, C.cajan_34394, C.cajan_34414,
C.cajan_34420, C.cajan_34427, C.cajan_34430, C.cajan_34434, C.cajan_34436, C.cajan_34437, C.cajan_34447, C.cajan_34458, C.cajan_34462, C.cajan_34466, C.cajan_34479, C.cajan_34488, C.cajan_34491, C.cajan_34528, C.cajan_34531, C.cajan_34534, C.cajan_34538, C.cajan_34543, C.cajan_34567, C.cajan_34569, C.cajan_34604, C.cajan_34612, C.cajan_34613, C.cajan_34628, C.cajan_34633,
C.cajan_34648, C.cajan_34655, C.cajan_34666, C.cajan_34668, C.cajan_34674, C.cajan_34679, C.cajan_34680, C.cajan_34682, C.cajan_34709, C.cajan_34711, C.cajan_34755, C.cajan_34759, C.cajan_34762, C.cajan_34766, C.cajan_34775, C.cajan_34778, C.cajan_34783, C.cajan_34808, C.cajan_34814, C.cajan_34819, C.cajan_34824, C.cajan_34845, C.cajan_34857, C.cajan_34876, C.cajan_34909,
C.cajan_34916, C.cajan_34928, C.cajan_34935, C.cajan_34942, C.cajan_34950, C.cajan_34951, C.cajan_34952, C.cajan_34956, C.cajan_34964, C.cajan_34990, C.cajan_35014, C.cajan_35022, C.cajan_35048, C.cajan_35068, C.cajan_35069, C.cajan_35105, C.cajan_35109, C.cajan_35112, C.cajan_35115, C.cajan_35116, C.cajan_35130, C.cajan_35137, C.cajan_35148, C.cajan_35165, C.cajan_35173,
C.cajan_35180, C.cajan_35181, C.cajan_35194, C.cajan_35195, C.cajan_35213, C.cajan_35215, C.cajan_35221, C.cajan_35224, C.cajan_35226, C.cajan_35236, C.cajan_35246, C.cajan_35249, C.cajan_35292, C.cajan_35294, C.cajan_35303, C.cajan_35324, C.cajan_35343, C.cajan_35344, C.cajan_35347, C.cajan_35351, C.cajan_35352, C.cajan_35353, C.cajan_35359, C.cajan_35372, C.cajan_35374,
C.cajan_35375, C.cajan_35377, C.cajan_35384, C.cajan_35412, C.cajan_35418, C.cajan_35425, C.cajan_35427, C.cajan_35431, C.cajan_35443, C.cajan_35452, C.cajan_35453, C.cajan_35457, C.cajan_35460, C.cajan_35465, C.cajan_35467, C.cajan_35488, C.cajan_35489, C.cajan_35491, C.cajan_35496, C.cajan_35500, C.cajan_35508, C.cajan_35523, C.cajan_35543, C.cajan_35545, C.cajan_35547,
C.cajan_35552, C.cajan_35563, C.cajan_35594, C.cajan_35596, C.cajan_35622, C.cajan_35648, C.cajan_35653, C.cajan_35654, C.cajan_35660, C.cajan_35686, C.cajan_35697, C.cajan_35728, C.cajan_35729, C.cajan_35731, C.cajan_35764, C.cajan_35800, C.cajan_35803, C.cajan_35815, C.cajan_35818, C.cajan_35836, C.cajan_35847, C.cajan_35853, C.cajan_35855, C.cajan_35865, C.cajan_35889,
C.cajan_35897, C.cajan_35906, C.cajan_35908, C.cajan_35922, C.cajan_35938, C.cajan_35941, C.cajan_35950, C.cajan_35951, C.cajan_35952, C.cajan_35955, C.cajan_35964, C.cajan_35969, C.cajan_35973, C.cajan_35998, C.cajan_36003, C.cajan_36020, C.cajan_36025, C.cajan_36035, C.cajan_36042, C.cajan_36075, C.cajan_36091, C.cajan_36092, C.cajan_36094, C.cajan_36096, C.cajan_36106,
C.cajan_36136, C.cajan_36162, C.cajan_36163, C.cajan_36176, C.cajan_36177, C.cajan_36187, C.cajan_36195, C.cajan_36198, C.cajan_36219, C.cajan_36256, C.cajan_36269, C.cajan_36290, C.cajan_36310, C.cajan_36315, C.cajan_36318, C.cajan_36345, C.cajan_36354, C.cajan_36383, C.cajan_36390, C.cajan_36393, C.cajan_36394, C.cajan_36396, C.cajan_36399, C.cajan_36430, C.cajan_36434,
C.cajan_36435, C.cajan_36442, C.cajan_36447, C.cajan_36458, C.cajan_36465, C.cajan_36470, C.cajan_36481, C.cajan_36486, C.cajan_36505, C.cajan_36518, C.cajan_36520, C.cajan_36526, C.cajan_36535, C.cajan_36543, C.cajan_36550, C.cajan_36560, C.cajan_36568, C.cajan_36569, C.cajan_36581, C.cajan_36582, C.cajan_36607, C.cajan_36649, C.cajan_36664, C.cajan_36666, C.cajan_36679,
C.cajan_36692, C.cajan_36698, C.cajan_36702, C.cajan_36710, C.cajan_36714, C.cajan_36716, C.cajan_36728, C.cajan_36743, C.cajan_36756, C.cajan_36757, C.cajan_36758, C.cajan_36763, C.cajan_36764, C.cajan_36767, C.cajan_36775, C.cajan_36780, C.cajan_36788, C.cajan_36793, C.cajan_36804, C.cajan_36815, C.cajan_36832, C.cajan_36836, C.cajan_36838, C.cajan_36844, C.cajan_36846,
C.cajan_36847, C.cajan_36864, C.cajan_36878, C.cajan_36891, C.cajan_36907, C.cajan_36950, C.cajan_36952, C.cajan_36965, C.cajan_36968, C.cajan_36973, C.cajan_36977, C.cajan_37009, C.cajan_37019, C.cajan_37020, C.cajan_37021, C.cajan_37034, C.cajan_37044, C.cajan_37071, C.cajan_37072, C.cajan_37093, C.cajan_37117, C.cajan_37126, C.cajan_37133, C.cajan_37134, C.cajan_37175,
C.cajan_37184, C.cajan_37213, C.cajan_37258, C.cajan_37266, C.cajan_37267, C.cajan_37285, C.cajan_37295, C.cajan_37300, C.cajan_37301, C.cajan_37312, C.cajan_37313, C.cajan_37319, C.cajan_37320, C.cajan_37333, C.cajan_37345, C.cajan_37348, C.cajan_37349, C.cajan_37362, C.cajan_37365, C.cajan_37375, C.cajan_37379, C.cajan_37384, C.cajan_37394, C.cajan_37397, C.cajan_37449,
C.cajan_37453, C.cajan_37462, C.cajan_37469, C.cajan_37470, C.cajan_37473, C.cajan_37486, C.cajan_37495, C.cajan_37502, C.cajan_37508, C.cajan_37510, C.cajan_37520, C.cajan_37522, C.cajan_37536, C.cajan_37550, C.cajan_37554, C.cajan_37578, C.cajan_37595, C.cajan_37599, C.cajan_37609, C.cajan_37612, C.cajan_37649, C.cajan_37657, C.cajan_37670, C.cajan_37676, C.cajan_37701,
C.cajan_37706, C.cajan_37718, C.cajan_37761, C.cajan_37774, C.cajan_37776, C.cajan_37778, C.cajan_37781, C.cajan_37782, C.cajan_37791, C.cajan_37794, C.cajan_37799, C.cajan_37803, C.cajan_37817, C.cajan_37819, C.cajan_37820, C.cajan_37827, C.cajan_37845, C.cajan_37846, C.cajan_37863, C.cajan_37868, C.cajan_37869, C.cajan_37901, C.cajan_37903, C.cajan_37904, C.cajan_37909,
C.cajan_37912, C.cajan_37913, C.cajan_37914, C.cajan_37918, C.cajan_37921, C.cajan_37923, C.cajan_37925, C.cajan_37927, C.cajan_37928, C.cajan_37934, C.cajan_37936, C.cajan_37945, C.cajan_37948, C.cajan_37977, C.cajan_37987, C.cajan_37988, C.cajan_37989, C.cajan_38007, C.cajan_38018, C.cajan_38019, C.cajan_38024, C.cajan_38026, C.cajan_38039, C.cajan_38049, C.cajan_38052,
C.cajan_38055, C.cajan_38058, C.cajan_38059, C.cajan_38068, C.cajan_38069, C.cajan_38070, C.cajan_38096, C.cajan_38103, C.cajan_38114, C.cajan_38126, C.cajan_38140, C.cajan_38141, C.cajan_38159, C.cajan_38164, C.cajan_38174, C.cajan_38178, C.cajan_38183, C.cajan_38188, C.cajan_38227, C.cajan_38301, C.cajan_38306, C.cajan_38308, C.cajan_38309, C.cajan_38323, C.cajan_38327,
C.cajan_38332, C.cajan_38337, C.cajan_38367, C.cajan_38390, C.cajan_38398, C.cajan_38403, C.cajan_38413, C.cajan_38414, C.cajan_38419, C.cajan_38420, C.cajan_38439, C.cajan_38441, C.cajan_38442, C.cajan_38446, C.cajan_38448, C.cajan_38482, C.cajan_38486, C.cajan_38505, C.cajan_38507, C.cajan_38508, C.cajan_38520, C.cajan_38521, C.cajan_38557, C.cajan_38595, C.cajan_38611,
C.cajan_38615, C.cajan_38623, C.cajan_38663, C.cajan_38665, C.cajan_38667, C.cajan_38673, C.cajan_38674, C.cajan_38675, C.cajan_38676, C.cajan_38686, C.cajan_38692, C.cajan_38693, C.cajan_38700, C.cajan_38703, C.cajan_38706, C.cajan_38719, C.cajan_38720, C.cajan_38728, C.cajan_38737, C.cajan_38743, C.cajan_38748, C.cajan_38749, C.cajan_38767, C.cajan_38768, C.cajan_38770,
C.cajan_38786, C.cajan_38795, C.cajan_38809, C.cajan_38811, C.cajan_38819, C.cajan_38830, C.cajan_38831, C.cajan_38837, C.cajan_38861, C.cajan_38862, C.cajan_38868, C.cajan_38884, C.cajan_38887, C.cajan_38896, C.cajan_38901, C.cajan_38907, C.cajan_38910, C.cajan_38919, C.cajan_38950, C.cajan_38964, C.cajan_38967, C.cajan_38987, C.cajan_38990, C.cajan_38993, C.cajan_38996,
C.cajan_39008, C.cajan_39014, C.cajan_39029, C.cajan_39046, C.cajan_39051, C.cajan_39059, C.cajan_39076, C.cajan_39079, C.cajan_39082, C.cajan_39095, C.cajan_39111, C.cajan_39117, C.cajan_39120, C.cajan_39136, C.cajan_39148, C.cajan_39154, C.cajan_39161, C.cajan_39165, C.cajan_39170, C.cajan_39204, C.cajan_39215, C.cajan_39216, C.cajan_39224, C.cajan_39279, C.cajan_39287,
C.cajan_39293, C.cajan_39297, C.cajan_39336, C.cajan_39342, C.cajan_39367, C.cajan_39386, C.cajan_39387, C.cajan_39389, C.cajan_39398, C.cajan_39406, C.cajan_39412, C.cajan_39413, C.cajan_39427, C.cajan_39448, C.cajan_39458, C.cajan_39469, C.cajan_39474, C.cajan_39496, C.cajan_39497, C.cajan_39498, C.cajan_39500, C.cajan_39501, C.cajan_39518, C.cajan_39534, C.cajan_39550,
C.cajan_39557, C.cajan_39573, C.cajan_39576, C.cajan_39582, C.cajan_39585, C.cajan_39587, C.cajan_39592, C.cajan_39597, C.cajan_39599, C.cajan_39604, C.cajan_39614, C.cajan_39624, C.cajan_39625, C.cajan_39628, C.cajan_39635, C.cajan_39646, C.cajan_39664, C.cajan_39673, C.cajan_39680, C.cajan_39695, C.cajan_39710, C.cajan_39715, C.cajan_39721, C.cajan_39727, C.cajan_39737,
C.cajan_39744, C.cajan_39784, C.cajan_39785, C.cajan_39799, C.cajan_39843, C.cajan_39851, C.cajan_39855, C.cajan_39856, C.cajan_39857, C.cajan_39862, C.cajan_39868, C.cajan_39877, C.cajan_39880, C.cajan_39883, C.cajan_39892, C.cajan_39894, C.cajan_39895, C.cajan_39898, C.cajan_39906, C.cajan_39921, C.cajan_39929, C.cajan_39941, C.cajan_39944, C.cajan_39955, C.cajan_39957,
C.cajan_39961, C.cajan_39990, C.cajan_39991, C.cajan_39993, C.cajan_39996, C.cajan_40006, C.cajan_40009, C.cajan_40015, C.cajan_40017, C.cajan_40028, C.cajan_40033, C.cajan_40058, C.cajan_40064, C.cajan_40065, C.cajan_40094, C.cajan_40108, C.cajan_40116, C.cajan_40117, C.cajan_40118, C.cajan_40126, C.cajan_40131, C.cajan_40137, C.cajan_40139, C.cajan_40141, C.cajan_40142,
C.cajan_40155, C.cajan_40156, C.cajan_40167, C.cajan_40172, C.cajan_40173, C.cajan_40182, C.cajan_40207, C.cajan_40224, C.cajan_40231, C.cajan_40237, C.cajan_40264, C.cajan_40267, C.cajan_40268, C.cajan_40270, C.cajan_40271, C.cajan_40272, C.cajan_40273, C.cajan_40279, C.cajan_40280, C.cajan_40311, C.cajan_40315, C.cajan_40321, C.cajan_40327, C.cajan_40332, C.cajan_40350,
C.cajan_40382, C.cajan_40404, C.cajan_40406, C.cajan_40435, C.cajan_40452, C.cajan_40460, C.cajan_40468, C.cajan_40481, C.cajan_40489, C.cajan_40495, C.cajan_40499, C.cajan_40504, C.cajan_40505, C.cajan_40510, C.cajan_40512, C.cajan_40516, C.cajan_40525, C.cajan_40538, C.cajan_40539, C.cajan_40572, C.cajan_40582, C.cajan_40586, C.cajan_40589, C.cajan_40597, C.cajan_40634,
C.cajan_40637, C.cajan_40667, C.cajan_40672, C.cajan_40676, C.cajan_40713, C.cajan_40719, C.cajan_40721, C.cajan_40738, C.cajan_40740, C.cajan_40745, C.cajan_40760, C.cajan_40775, C.cajan_40788, C.cajan_40807, C.cajan_40829, C.cajan_40851, C.cajan_40856, C.cajan_40859, C.cajan_40872, C.cajan_40877, C.cajan_40883, C.cajan_40884, C.cajan_40890, C.cajan_40893, C.cajan_40904,
C.cajan_40905, C.cajan_40920, C.cajan_40924, C.cajan_40928, C.cajan_40945, C.cajan_40954, C.cajan_40960, C.cajan_40980, C.cajan_40990, C.cajan_41002, C.cajan_41031, C.cajan_41043, C.cajan_41044, C.cajan_41052, C.cajan_41055, C.cajan_41057, C.cajan_41093, C.cajan_41094, C.cajan_41104, C.cajan_41105, C.cajan_41118, C.cajan_41119, C.cajan_41133, C.cajan_41138, C.cajan_41139,
C.cajan_41143, C.cajan_41161, C.cajan_41164, C.cajan_41171, C.cajan_41217, C.cajan_41230, C.cajan_41239, C.cajan_41245, C.cajan_41271, C.cajan_41280, C.cajan_41281, C.cajan_41296, C.cajan_41301, C.cajan_41315, C.cajan_41321, C.cajan_41322, C.cajan_41332, C.cajan_41337, C.cajan_41340, C.cajan_41346, C.cajan_41352, C.cajan_41373, C.cajan_41384, C.cajan_41399, C.cajan_41413,
C.cajan_41420, C.cajan_41424, C.cajan_41426, C.cajan_41435, C.cajan_41442, C.cajan_41448, C.cajan_41449, C.cajan_41455, C.cajan_41464, C.cajan_41485, C.cajan_41497, C.cajan_41521, C.cajan_41533, C.cajan_41578, C.cajan_41586, C.cajan_41601, C.cajan_41613, C.cajan_41621, C.cajan_41631, C.cajan_41667, C.cajan_41700, C.cajan_41701, C.cajan_41754, C.cajan_41760, C.cajan_41761,
C.cajan_41769, C.cajan_41797, C.cajan_41819, C.cajan_41832, C.cajan_41868, C.cajan_41883, C.cajan_41889, C.cajan_41890, C.cajan_41903, C.cajan_41907, C.cajan_41908, C.cajan_41918, C.cajan_41928, C.cajan_41929, C.cajan_41939, C.cajan_41948, C.cajan_41951, C.cajan_41958, C.cajan_41961, C.cajan_41969, C.cajan_41970, C.cajan_41975, C.cajan_41994, C.cajan_42021, C.cajan_42030,
C.cajan_42038, C.cajan_42042, C.cajan_42045, C.cajan_42048, C.cajan_42063, C.cajan_42075, C.cajan_42100, C.cajan_42105, C.cajan_42107, C.cajan_42111, C.cajan_42119, C.cajan_42124, C.cajan_42125, C.cajan_42126, C.cajan_42153, C.cajan_42185, C.cajan_42204, C.cajan_42237, C.cajan_42266, C.cajan_42268, C.cajan_42269, C.cajan_42270, C.cajan_42293, C.cajan_42309, C.cajan_42310,
C.cajan_42333, C.cajan_42342, C.cajan_42344, C.cajan_42375, C.cajan_42380, C.cajan_42382, C.cajan_42406, C.cajan_42418, C.cajan_42424, C.cajan_42431, C.cajan_42442, C.cajan_42477, C.cajan_42484, C.cajan_42532, C.cajan_42548, C.cajan_42562, C.cajan_42570, C.cajan_42582, C.cajan_42587, C.cajan_42607, C.cajan_42608, C.cajan_42611, C.cajan_42621, C.cajan_42633, C.cajan_42635,
C.cajan_42636, C.cajan_42641, C.cajan_42643, C.cajan_42676, C.cajan_42679, C.cajan_42680, C.cajan_42693, C.cajan_42707, C.cajan_42727, C.cajan_42729, C.cajan_42748, C.cajan_42751, C.cajan_42774, C.cajan_42782, C.cajan_42793, C.cajan_42808, C.cajan_42811, C.cajan_42813, C.cajan_42817, C.cajan_42820, C.cajan_42877, C.cajan_42906, C.cajan_42918, C.cajan_42932, C.cajan_42935,
C.cajan_42936, C.cajan_42969, C.cajan_42990, C.cajan_43027, C.cajan_43034, C.cajan_43056, C.cajan_43070, C.cajan_43072, C.cajan_43076, C.cajan_43096, C.cajan_43145, C.cajan_43154, C.cajan_43162, C.cajan_43165, C.cajan_43166, C.cajan_43178, C.cajan_43201, C.cajan_43202, C.cajan_43204, C.cajan_43230, C.cajan_43246, C.cajan_43255, C.cajan_43267, C.cajan_43285, C.cajan_43286,
C.cajan_43304, C.cajan_43310, C.cajan_43311, C.cajan_43330, C.cajan_43336, C.cajan_43338, C.cajan_43339, C.cajan_43341, C.cajan_43368, C.cajan_43375, C.cajan_43384, C.cajan_43389, C.cajan_43396, C.cajan_43398, C.cajan_43407, C.cajan_43442, C.cajan_43449, C.cajan_43456, C.cajan_43475, C.cajan_43487, C.cajan_43488, C.cajan_43489, C.cajan_43493, C.cajan_43500, C.cajan_43522,
C.cajan_43527, C.cajan_43541, C.cajan_43556, C.cajan_43559, C.cajan_43560, C.cajan_43571, C.cajan_43600, C.cajan_43606, C.cajan_43607, C.cajan_43609, C.cajan_43623, C.cajan_43634, C.cajan_43650, C.cajan_43652, C.cajan_43661, C.cajan_43669, C.cajan_43671, C.cajan_43701, C.cajan_43709, C.cajan_43739, C.cajan_43760, C.cajan_43786, C.cajan_43809, C.cajan_43817, C.cajan_43818,
C.cajan_43828, C.cajan_43868, C.cajan_43870, C.cajan_43873, C.cajan_43876, C.cajan_43878, C.cajan_43903, C.cajan_43908, C.cajan_43917, C.cajan_43918, C.cajan_43921, C.cajan_43965, C.cajan_43977, C.cajan_43980, C.cajan_43996, C.cajan_44020, C.cajan_44032, C.cajan_44033, C.cajan_44049, C.cajan_44058, C.cajan_44076, C.cajan_44089, C.cajan_44106, C.cajan_44118, C.cajan_44137,
C.cajan_44154, C.cajan_44155, C.cajan_44157, C.cajan_44178, C.cajan_44182, C.cajan_44191, C.cajan_44193, C.cajan_44195, C.cajan_44215, C.cajan_44218, C.cajan_44225, C.cajan_44226, C.cajan_44241, C.cajan_44254, C.cajan_44289, C.cajan_44293, C.cajan_44297, C.cajan_44303, C.cajan_44317, C.cajan_44333, C.cajan_44335, C.cajan_44344, C.cajan_44357, C.cajan_44415, C.cajan_44423,
C.cajan_44425, C.cajan_44439, C.cajan_44444, C.cajan_44449, C.cajan_44460, C.cajan_44470, C.cajan_44472, C.cajan_44474, C.cajan_44523, C.cajan_44530, C.cajan_44535, C.cajan_44563, C.cajan_44573, C.cajan_44597, C.cajan_44609, C.cajan_44612, C.cajan_44647, C.cajan_44649, C.cajan_44652, C.cajan_44666, C.cajan_44673, C.cajan_44679, C.cajan_44717, C.cajan_44724, C.cajan_44733,
C.cajan_44749, C.cajan_44751, C.cajan_44757, C.cajan_44778, C.cajan_44791, C.cajan_44813, C.cajan_44829, C.cajan_44850, C.cajan_44853, C.cajan_44858, C.cajan_44863, C.cajan_44865, C.cajan_44882, C.cajan_44885, C.cajan_44888, C.cajan_44894, C.cajan_44906, C.cajan_44913, C.cajan_44924, C.cajan_44925, C.cajan_44931, C.cajan_44982, C.cajan_44987, C.cajan_45010, C.cajan_45016,
C.cajan_45022, C.cajan_45052, C.cajan_45069, C.cajan_45074, C.cajan_45083, C.cajan_45086, C.cajan_45091, C.cajan_45152, C.cajan_45157, C.cajan_45182, C.cajan_45214, C.cajan_45269, C.cajan_45277, C.cajan_45279, C.cajan_45286, C.cajan_45319, C.cajan_45320, C.cajan_45335, C.cajan_45351, C.cajan_45358, C.cajan_45359, C.cajan_45380, C.cajan_45418, C.cajan_45421, C.cajan_45427,
C.cajan_45449, C.cajan_45455, C.cajan_45462, C.cajan_45463, C.cajan_45474, C.cajan_45490, C.cajan_45527, C.cajan_45557, C.cajan_45558, C.cajan_45564, C.cajan_45577, C.cajan_45636, C.cajan_45649, C.cajan_45650, C.cajan_45651, C.cajan_45657, C.cajan_45690, C.cajan_45754, C.cajan_45774, C.cajan_45779, C.cajan_45787, C.cajan_45801, C.cajan_45803, C.cajan_45814, C.cajan_45815,
C.cajan_45824, C.cajan_45827, C.cajan_45830, C.cajan_45833, C.cajan_45886, C.cajan_45890, C.cajan_45895, C.cajan_45922, C.cajan_45928, C.cajan_45942, C.cajan_45943, C.cajan_45966, C.cajan_45967, C.cajan_45979, C.cajan_45982, C.cajan_45999, C.cajan_46011, C.cajan_46017, C.cajan_46030, C.cajan_46031, C.cajan_46037, C.cajan_46050, C.cajan_46065, C.cajan_46079, C.cajan_46084,
C.cajan_46088, C.cajan_46100, C.cajan_46108, C.cajan_46127, C.cajan_46133, C.cajan_46145, C.cajan_46150, C.cajan_46151, C.cajan_46152, C.cajan_46164, C.cajan_46172, C.cajan_46188, C.cajan_46198, C.cajan_46222, C.cajan_46265, C.cajan_46270, C.cajan_46299, C.cajan_46309, C.cajan_46316, C.cajan_46320, C.cajan_46329, C.cajan_46347, C.cajan_46355, C.cajan_46359, C.cajan_46375,
C.cajan_46403, C.cajan_46470, C.cajan_46474, C.cajan_46483, C.cajan_46524, C.cajan_46545, C.cajan_46611, C.cajan_46625, C.cajan_46632, C.cajan_46644, C.cajan_46662, C.cajan_46693, C.cajan_46702, C.cajan_46724, C.cajan_46729, C.cajan_46747, C.cajan_46753, C.cajan_46764, C.cajan_46774, C.cajan_46780, C.cajan_46782, C.cajan_46787, C.cajan_46798, C.cajan_46801, C.cajan_46802,
C.cajan_46807, C.cajan_46836, C.cajan_46841, C.cajan_46857, C.cajan_46873, C.cajan_46876, C.cajan_46883, C.cajan_46906, C.cajan_46909, C.cajan_46937, C.cajan_46938, C.cajan_46942, C.cajan_46944, C.cajan_46945, C.cajan_46949, C.cajan_46953, C.cajan_46956, C.cajan_46978, C.cajan_46984, C.cajan_46987, C.cajan_46989, C.cajan_47007, C.cajan_47010, C.cajan_47016, C.cajan_47021,
C.cajan_47023, C.cajan_47041, C.cajan_47049, C.cajan_47092, C.cajan_47148, C.cajan_47187, C.cajan_47192, C.cajan_47202, C.cajan_47214, C.cajan_47228, C.cajan_47237, C.cajan_47246, C.cajan_47305, C.cajan_47316, C.cajan_47337, C.cajan_47345, C.cajan_47362, C.cajan_47421, C.cajan_47424, C.cajan_47441, C.cajan_47457, C.cajan_47477, C.cajan_47478, C.cajan_47483, C.cajan_47489,
C.cajan_47499, C.cajan_47506, C.cajan_47517, C.cajan_47530, C.cajan_47547, C.cajan_47551, C.cajan_47564, C.cajan_47569, C.cajan_47593, C.cajan_47597, C.cajan_47611, C.cajan_47613, C.cajan_47622, C.cajan_47629, C.cajan_47636, C.cajan_47647, C.cajan_47654, C.cajan_47692, C.cajan_47707, C.cajan_47752, C.cajan_47761, C.cajan_47784, C.cajan_47792, C.cajan_47796, C.cajan_47828,
C.cajan_47837, C.cajan_47861, C.cajan_47871, C.cajan_47878, C.cajan_47882, C.cajan_47889, C.cajan_47899, C.cajan_47908, C.cajan_47916, C.cajan_47920, C.cajan_47934, C.cajan_47947, C.cajan_47951, C.cajan_47965, C.cajan_47979, C.cajan_48000, C.cajan_48004, C.cajan_48027, C.cajan_48055, C.cajan_48059, C.cajan_48074, C.cajan_48076, C.cajan_48078, C.cajan_48113, C.cajan_48144,
C.cajan_48181, C.cajan_48189, C.cajan_48201, C.cajan_48207, C.cajan_48221, C.cajan_48226, C.cajan_48245, C.cajan_48289, C.cajan_48327, C.cajan_48399, C.cajan_48424, C.cajan_48446, C.cajan_48449, C.cajan_48487, C.cajan_48489, C.cajan_48490, C.cajan_48505, C.cajan_48547, C.cajan_48575, C.cajan_48583, C.cajan_48613, C.cajan_48662, C.cajan_48669, C.cajan_48670, C.cajan_48672

Regulon: C.cajan_25332 targets
